Valine, leucine, and isoleucine metabolism in Nocardiopsis potens DSM 45234
Subsystem of EMBL GEMs Nocardiopsis potens DSM 45234, a genome-scale metabolic model of Nocardiopsis potens DSM 45234. It holds 18 reactions and 21 genes.
The model file names no subsystems; reactions are grouped by the subsystem or pathway that their identifiers have in BiGG, VMH, KEGG or MetaCyc, so a group may be only a fragment of its pathway.

- H2O + (S)-3-Hydroxyisobutyryl-CoA => CoA + H+ + 3-Hydroxy-2-methylpropanoate in the cytosol. 3-hydroxyisobutyryl-CoA hydrolase (EC 3.1.2.4), no gene assigned.
- NAD+ + 3-Hydroxy-2-methylpropanoate => H+ + NADH + (S)-Methylmalonate semialdehyde in the cytosol. 3-hydroxyisobutyrate dehydrogenase (EC 1.1.1.35), encoded by WP_017596504.1.
- H+ + 2 Pyruvate => (S)-2-Acetolactate + CO2 in the cytosol. Acetolactate synthase (EC 2.2.1.6), encoded by (WP_017592712.1 and WP_017594715.1) or (WP_017594715.1 and WP_017596263.1) or (WP_017594715.1 and WP_081620633.1).
- (R)-2,3-Dihydroxy-3-methylbutanoate + NADP+ <=> (S)-2-Acetolactate + H+ + NADPH in the cytosol. Ketol-acid reductoisomerase (2,3-dihydroxy-3-methylbutanoate) (EC 1.1.1.86), encoded by WP_017594716.1.
- O2 + 2 Isobutyryl-CoA => 2 H2O + 2 2-Methylprop-2-enoyl-CoA in the cytosol. Acyl CoA dehydrogenase  isobutyryl CoA (EC 1.3.99.2), encoded by WP_017594763.1 or WP_026119919.1.
- (R)-2,3-Dihydroxy-3-methylbutanoate => 3-Methyl-2-oxobutanoate + H2O in the cytosol. Dihydroxy-acid dehydratase (2,3-dihydroxy-3-methylbutanoate) (EC 4.2.1.9), encoded by WP_017591776.1 or WP_017592399.1.
- 3-Methyl-2-oxobutanoate + Acetyl-CoA + H2O => 3-Carboxy-3-hydroxy-4-methylpentanoate + CoA + H+ in the cytosol. 2-isopropylmalate synthase (EC 2.3.3.13), encoded by WP_017594721.1 or WP_026120548.1.
- 2-Isopropylmaleate + H2O <=> 3-Carboxy-3-hydroxy-4-methylpentanoate in the cytosol. 2-isopropylmalate hydratase (EC 4.2.1.33), encoded by WP_017594739.1 and WP_017594740.1.
- 2-Oxoglutarate + L-Valine <=> 3-Methyl-2-oxobutanoate + L-Glutamate in the cytosol. Valine transaminase (EC 2.6.1.6), encoded by WP_017590942.1 or WP_017594720.1.
- 2-Oxoglutarate + L-Isoleucine <=> (S)-3-Methyl-2-oxopentanoate + L-Glutamate in the cytosol. Isoleucine transaminase (EC 2.6.1.42), encoded by WP_017590942.1 or WP_017594720.1.
- 2-Oxoglutarate + L-Leucine <=> 4-Methyl-2-oxopentanoate + L-Glutamate in the cytosol. Leucine transaminase (EC 2.6.1.67), encoded by WP_017590942.1 or WP_017594720.1.
- 3-Carboxy-2-hydroxy-4-methylpentanoate + NAD+ => 3-Carboxy-4-methyl-2-oxopentanoate + H+ + NADH in the cytosol. 3-isopropylmalate dehydrogenase (EC 1.1.1.85), encoded by WP_017594719.1.
- 3-Carboxy-4-methyl-2-oxopentanoate + H+ => 4-Methyl-2-oxopentanoate + CO2 in the cytosol. 2-Oxo-4-methyl-3-carboxypentanoate decarboxylation (EC 1.1.1.85), spontaneous (no gene).
- 3-Carboxy-2-hydroxy-4-methylpentanoate <=> 2-Isopropylmaleate + H2O in the cytosol. 3-isopropylmalate dehydratase (EC 4.2.1.33), encoded by WP_017594739.1 and WP_017594740.1.
- L-Threonine => 2-Oxobutanoate + Ammonium in the cytosol. L-threonine deaminase (EC 4.3.1.19), encoded by WP_017591671.1 or WP_017592957.1 or WP_026120430.1 or WP_026120778.1.
- 2-Oxobutanoate + H+ + Pyruvate => (S)-2-Aceto-2-hydroxybutanoate + CO2 in the cytosol. 2-aceto-2-hydroxybutanoate synthase (EC 2.2.1.6), no gene assigned.
- (S)-2-Aceto-2-hydroxybutanoate + H+ + NADPH <=> (R)-2,3-Dihydroxy-3-methylpentanoate + NADP+ in the cytosol. Ketol-acid reductoisomerase (2-Acetolactate) (EC 1.1.1.86), encoded by WP_017594716.1.
- (R)-2,3-Dihydroxy-3-methylpentanoate => (S)-3-Methyl-2-oxopentanoate + H2O in the cytosol. Dihydroxy-acid dehydratase (2,3-dihydroxy-3-methylpentanoate) (EC 4.2.1.9), encoded by WP_017591776.1 or WP_017592399.1.

Genes: WP_017592712.1, WP_017594715.1, WP_017596263.1, WP_081620633.1, WP_017594763.1, WP_026119919.1, WP_017591776.1, WP_017592399.1, WP_017596504.1, WP_017590942.1, WP_017594720.1, WP_017594719.1, WP_017594739.1, WP_017594740.1, WP_017594721.1, WP_026120548.1, WP_017594716.1, WP_017591671.1, WP_017592957.1, WP_026120430.1, WP_026120778.1